Tetrahydrofolate biosynthesis in Capnocytophaga cynodegmi

Class: Cofactor biosynthesis. Proteins placed by automatic annotation (unreviewed entries).

Sub-pathway: 2-amino-4-hydroxy-6-hydroxymethyl-7,8-dihydropteridine diphosphate from 7,8-dihydroneopterin triphosphate
Step 3 of 4: dihydroneopterin aldolase (EC 4.1.2.25). Genes: CCYN2B_20019 (A0A0B7H3K9)
  7,8-dihydroneopterin = 6-hydroxymethyl-7,8-dihydropterin + glycolaldehyde [RHEA:10540]

Sub-pathway: 5,6,7,8-tetrahydrofolate from 7,8-dihydrofolate
Step 1 of 1: dihydrofolate reductase (EC 1.5.1.3). Genes: dfrA (CCYN2B_110165, A0A0B7HQV9)
  (6S)-5,6,7,8-tetrahydrofolate + NADP(+) = 7,8-dihydrofolate + NADPH + H(+) [RHEA:15009]

Not placed at a step:
Other members. Genes: CCYN2B_110147 (A0A0B7H4T5)
